One subsystem of Paraburkholderia_fungorum_MAG_02_testmultiplegenomes (TheMEMOLab/SalmonMicrobialGenomeAtlas_SMGA), a genome-scale metabolic model of Paraburkholderia fungorum: 8 reactions and 21 genes.
The model file names no subsystems; reactions are grouped by the subsystem or pathway that their identifiers have in BiGG, VMH, KEGG or MetaCyc, so a group may be only a fragment of its pathway.

- ATP + CoA + Propionate (n-C3:0) => ADP + Phosphate + Propanoyl-CoA in the cytosol. Propanoate CoA ligase ADP forming (EC 6.2.1.13), encoded by Paraburkholderia_fungorum_MAG_02__testmultiplegenomes.RAST.CDS.1125.
- Phosphate + Propanoyl-CoA <=> CoA + Propanoyl phosphate in the cytosol. propanoyl CoA phosphate propanoyltransferase (EC 2.3.1.-, 2.3.1.222, 2.3.1.8), encoded by Paraburkholderia_fungorum_MAG_02__testmultiplegenomes.RAST.CDS.4798 or Paraburkholderia_fungorum_MAG_02__testmultiplegenomes.RAST.CDS.4770.
- H2O + Oxaloacetate + Propanoyl-CoA => H+ + CoA + 2-Methylcitrate in the cytosol. propanoyl CoA oxaloacetate C propanoyltransferase thioester hydrolysing 1 carboxyethyl forming (EC 2.3.3.5, 4.1.3.31), encoded by Paraburkholderia_fungorum_MAG_02__testmultiplegenomes.RAST.CDS.6787 or Paraburkholderia_fungorum_MAG_02__testmultiplegenomes.RAST.CDS.4111 or Paraburkholderia_fungorum_MAG_02__testmultiplegenomes.RAST.CDS.3772 or Paraburkholderia_fungorum_MAG_02__testmultiplegenomes.RAST.CDS.6786.
- 2-Methylcitrate <=> H2O + Cis-2-Methylaconitate in the cytosol. 2 Hydroxybutane 1 2 3 tricarboxylate hydro lyase (EC 4.2.1.79), encoded by Paraburkholderia_fungorum_MAG_02__testmultiplegenomes.RAST.CDS.3770.
- Methylisocitrate <=> H2O + Cis-2-Methylaconitate in the cytosol. 2S 3R 3 Hydroxybutane 1 2 3 tricarboxylate hydro lyase (EC 4.2.1.99), encoded by Paraburkholderia_fungorum_MAG_02__testmultiplegenomes.RAST.CDS.3769.
- CoA + Propinol adenylate => H+ + AMP + Propanoyl-CoA in the cytosol. Propionyladenylate CoA propionyltransferase (EC 6.2.1.1, 6.2.1.17), encoded by Paraburkholderia_fungorum_MAG_02__testmultiplegenomes.RAST.CDS.7258 or Paraburkholderia_fungorum_MAG_02__testmultiplegenomes.RAST.CDS.8132.
- Dihydroxyacetone phosphate => Phosphate + Methylglyoxal in the cytosol. glycerone phosphate phosphate lyase methylglyoxal forming (EC 4.2.3.3), encoded by Paraburkholderia_fungorum_MAG_02__testmultiplegenomes.RAST.CDS.2658.
- H+ + NADH + Propanal <=> NAD+ + 1-Propanol in the cytosol. Propane 1 3 diol NAD plus 1 oxidoreductase (EC 1.1.1.1, 1.1.1.202), encoded by Paraburkholderia_fungorum_MAG_02__testmultiplegenomes.RAST.CDS.8120 or Paraburkholderia_fungorum_MAG_02__testmultiplegenomes.RAST.CDS.1330 or Paraburkholderia_fungorum_MAG_02__testmultiplegenomes.RAST.CDS.4389 or Paraburkholderia_fungorum_MAG_02__testmultiplegenomes.RAST.CDS.6173 or Paraburkholderia_fungorum_MAG_02__testmultiplegenomes.RAST.CDS.4088 or Paraburkholderia_fungorum_MAG_02__testmultiplegenomes.RAST.CDS.777 or Paraburkholderia_fungorum_MAG_02__testmultiplegenomes.RAST.CDS.6940 or Paraburkholderia_fungorum_MAG_02__testmultiplegenomes.RAST.CDS.6850 or Paraburkholderia_fungorum_MAG_02__testmultiplegenomes.RAST.CDS.6659.

Subsystem: Propanoate metabolism